DNA damage response > homologous recombination repair (HR) > BRCC DNA-damage response complex > component NBA1
Trifolium pratense, MapMan bin assignment (PLAZA 5.0)

Identifier: 14.3.2.5
Parent bin: DNA damage response > homologous recombination repair (HR) > BRCC DNA-damage response complex

Genes assigned to this bin (1):
- TPR.G25356
